Steroid hormone biosynthesis in unclassified Mediterranea (metagenomic species pangenome msp_1278)
Subsystem of Gut microbiome atlas model msp_1278, a genome-scale metabolic model of unclassified Mediterranea (metagenomic species pangenome msp_1278). It holds 6 reactions.
The model file names no subsystems; reactions are grouped by the subsystem or pathway that their identifiers have in BiGG, VMH, KEGG or MetaCyc, so a group may be only a fragment of its pathway.

1. 5alpha-pregnane-3,20-dione:NADP+ 5-oxidoreductase (rxn01583), EC 1.3.1.30
   NADPH + H+ + Progesterone -> NADP + 5alpha-Pregnane-3,20-dione  (cytosol)

2. 3beta-Hydroxyandrost-5-en-17-one 3-sulfate sulfohydrolase (rxn02444), EC 3.1.6.2
   H2O + Dehydroepiandrosterone sulfate -> Sulfate + H+ + DHA  (cytosol)

3. Cholesterol-sulfate sulfohydrolase (rxn14180), EC 3.1.6.2
   Sulfate + Cholesterol <-> H2O + Cholesterol sulfate  (cytosol)

4. Pregnenolone-sulfate sulfohydrolase (rxn14238), EC 3.1.6.2
   Sulfate + Pregnenolone <-> H2O + Pregnenolone sulfate  (cytosol)

5. Estrone 3-sulfate sulfohydrolase (rxn02798), EC 3.1.6.1
   H2O + Estrone 3-sulfate -> Sulfate + H+ + Estrone  (cytosol)

6. 5alpha-Dihydrodeoxycorticosterone:NADP+ 5-oxidoreductase (rxn14322), EC 1.3.1.30
   NADPH + H+ + DOC <-> NADP + Allopregnane-21-ol-3,20-dione  (cytosol)